IL37: predicted functional interactions
Reactome functional interaction network. Organism: Homo sapiens.

- IL37 has a predicted functional interaction (classifier score) with IL1F10 (0.89), IL36A (0.89).